# C5-Branched dibasic acid metabolism - Proteus hauseri
KEGG pathway phau00660
Organism: Proteus hauseri (Prokaryotes > Bacteria > Enterobacteria > Proteus)
Derived from the reference map by orthology, which does not show that the pathway is active here.
Class: Metabolism > Carbohydrate metabolism

## Isoleucine biosynthesis, pyruvate => 2-oxobutanoate (module M00535, partly present)
Step 1: Pyruvate => (R)-2-Methylmalate. Reaction R07399. No gene is listed for this step.
Step 2: (R)-2-Methylmalate <=> 2-Methylmaleate. (R)-2-Methylmalate <=> 2-Methylmaleate + H2O (R03896, EC 4.2.1.35). Catalysed by 3-isopropylmalate/(R)-2-methylmalate dehydratase large subunit: leuC (PH4a_02400); 3-isopropylmalate/(R)-2-methylmalate dehydratase small subunit: leuD (PH4a_02405).
Step 3: 2-Methylmaleate <=> D-erythro-3-Methylmalate. 2-Methylmaleate + H2O <=> D-erythro-3-Methylmalate (R03898, EC 4.2.1.35). Catalysed by 3-isopropylmalate/(R)-2-methylmalate dehydratase large subunit: leuC; 3-isopropylmalate/(R)-2-methylmalate dehydratase small subunit: leuD.
Step 4: D-erythro-3-Methylmalate <=> 2-Oxobutanoate. 2-Oxobutanoate + CO2 + NADH + H+ <=> D-erythro-3-Methylmalate + NAD+ (R00994, EC 1.1.1.85). Catalysed by 3-isopropylmalate dehydrogenase: leuB (PH4a_02395).

## Further reactions
Pyruvate => (S)-2-Acetolactate. (S)-2-Acetolactate + CO2 <=> 2 Pyruvate (R00226, EC 2.2.1.6). Catalysed by acetolactate synthase I/II/III large subunit: PH4a_07970, ilvB (PH4a_08980), PH4a_16400; acetolactate synthase I/III small subunit: PH4a_08985; acetolactate synthase II small subunit: PH4a_07975.
(S)-2-Acetolactate => (R)-Acetoin. (S)-2-Acetolactate <=> (R)-Acetoin + CO2 (R02948, EC 4.1.1.5). Catalysed by acetolactate decarboxylase: budA (PH4a_16395).
Itaconate <=> Itaconyl-CoA. ATP + Itaconate + CoA <=> ADP + Orthophosphate + Itaconyl-CoA (R02404, EC 6.2.1.5). Catalysed by succinyl-CoA synthetase alpha subunit: PH4a_12210; succinyl-CoA synthetase beta subunit: PH4a_12205.
